L-phenylalanine degradation in Volvox carteri f. nagariensis

Class: Amino-acid degradation. Proteins placed by automatic annotation (unreviewed entries).

Sub-pathway: acetoacetate and fumarate from L-phenylalanine
Step 6 of 6: fumarylacetoacetase (EC 3.7.1.2). Genes: VOLCADRAFT_63270 (D8U370)
  4-fumarylacetoacetate + H2O = acetoacetate + fumarate + H(+) [RHEA:10244]

Not placed at a step:
Other members. Genes: VOLCADRAFT_102970 (D8TJ34)
